Urea degradation in Marinobacter adhaerens HP15

Class: Nitrogen metabolism. Proteins placed by automatic annotation (unreviewed entries).

Sub-pathway: CO(2) and NH(3) from urea (urease route)
Step 1 of 1: urease (EC 3.5.1.5). Genes: ureC (HP15_2873, E4PMC5), ureB (HP15_2874, E4PMC6), ureA (HP15_2875, E4PMC7)
  urea + 2 H2O + H(+) = hydrogencarbonate + 2 NH4(+) [RHEA:20557]
